Organism: Salinibaculum sp. KK48, genome GCF_030505615.1 (Euryarchaeota); 4 of 8 orthologous groups of one pathway present.

- CdsA, CDP-diglyceride synthetase (COG0575; EC 2.7.7.41): QYL91_RS02505 (WP_302081807.1, 181 aa)
- Cls, Phosphatidylserine/phosphatidylglycerophosphate/cardiolipin synthase (COG1502; EC 2.7.8.8): QYL91_RS09980 (WP_302080353.1, 547 aa)
- PgsA, Phosphatidylglycerophosphate synthase (COG0558; EC 2.7.8.5): QYL91_RS09310 (WP_302080228.1, 202 aa)
- PgpB, Membrane-associated phospholipid phosphatase (COG0671; EC 3.1.3.27): QYL91_RS10590 (WP_302080470.1, 278 aa)
Not found in this genome: PlsB (COG2937), PlsC (COG0204), Psd (COG0688), PgpA (COG1267)

Pathway or system: Phospholipid biosynthesis.
